One subsystem of EMBL GEMs Bifidobacterium actinocoloniiforme DSM 22766, a genome-scale metabolic model of Bifidobacterium actinocoloniiforme DSM 22766: 47 reactions and 1 gene.
The model file names no subsystems; reactions are grouped by the subsystem or pathway that their identifiers have in BiGG, VMH, KEGG or MetaCyc, so a group may be only a fragment of its pathway.

- D-Glycerate 2-phosphate [extracellular space] <-> D-Glycerate 2-phosphate [periplasm]. D Glycerate 2 phosphate transport via diffusion extracellular to periplasm, no gene assigned.
- 3-Phospho-D-glycerate [extracellular space] <-> 3-Phospho-D-glycerate [periplasm]. 3 Phospho D glycerate transport via diffusion extracellular to periplasm, no gene assigned.
- L-alanine-D-glutamate-meso-2,6-diaminoheptanedioate-D-alanine [extracellular space] <-> L-alanine-D-glutamate-meso-2,6-diaminoheptanedioate-D-alanine [periplasm]. LalaDgluMdapDala (pentapeptide) transport via diffusion (extracellular to periplasm), no gene assigned.
- Adenine [extracellular space] <-> Adenine [periplasm]. Adenine transport via diffusion (extracellular to periplasm), no gene assigned.
- Aminoimidazole-riboside [extracellular space] <-> Aminoimidazole-riboside [periplasm]. Aminoimidazole riboside transport via diffusion extracellular to periplasm, no gene assigned.
- L-Alanine [extracellular space] <-> L-Alanine [periplasm]. L-alanine transport via diffusion (extracellular to periplasm), no gene assigned.
- N-Acetyl-D-glucosamine(anhydrous)N-Acetylmuramic acid [extracellular space] <-> N-Acetyl-D-glucosamine(anhydrous)N-Acetylmuramic acid [periplasm]. GlcNAc-anhMurNAc transport via diffusion (extracellular to periplasm), no gene assigned.
- L-Ascorbate [extracellular space] <-> L-Ascorbate [periplasm]. L-ascorbate transport via diffusion (extracellular to periplasm), no gene assigned.
- Beta-Alanine [extracellular space] <-> Beta-Alanine [periplasm]. Beta-alanine transport via diffusion (extracellular to periplasm), no gene assigned.
- Calcium [extracellular space] <-> Calcium [periplasm]. Calcium (Ca+2) transport via diffusion (extracellular to periplasm) (EC 3.6.3.8), no gene assigned.
- Cadmium [extracellular space] <-> Cadmium [periplasm]. Cadmium (Cd+2) transport via diffusion (extracellular to periplasm), no gene assigned.
- Citrate [extracellular space] <-> Citrate [periplasm]. Citrate transport via diffusion (extracellular to periplasm), no gene assigned.
- Chloride [extracellular space] <-> Chloride [periplasm]. Chloride (Cl-1) transport via diffusion (extracellular to periplasm), no gene assigned.
- D-Serine [extracellular space] <-> D-Serine [periplasm]. D-serine transport via diffusion (extracellular to periplasm), no gene assigned.
- D-Fructose 6-phosphate [extracellular space] <-> D-Fructose 6-phosphate [periplasm]. Fructose 6-phosphate transport via diffusion (extracellular to periplasm), no gene assigned.
- Formaldehyde [extracellular space] <-> Formaldehyde [periplasm]. Formaldehyde transport via diffusion (extracellular to periplasm), no gene assigned.
- Fe2+ [extracellular space] <-> Fe2+ [periplasm]. Iron (II) transport via diffusion (extracellular to periplasm), no gene assigned.
- D-Fructose [extracellular space] <-> D-Fructose [periplasm]. D-fructose transport via diffusion (extracellular to periplasm), no gene assigned.
- Glycerophosphoserine [extracellular space] <-> Glycerophosphoserine [periplasm]. Glycerophosphserine transport via diffusion (extracellular to periplasm), no gene assigned.
- D-Glucose 6-phosphate [extracellular space] <-> D-Glucose 6-phosphate [periplasm]. Glucose 6-phosphate transport via diffusion (extracellular to periplasm), no gene assigned.
- D-Galactose [extracellular space] <-> D-Galactose [periplasm]. D-galactose transport via diffusion (extracellular to periplasm), no gene assigned.
- D-Galacturonate [extracellular space] <-> D-Galacturonate [periplasm]. D-galacturonate transport via diffusion (extracellular to periplasm), no gene assigned.
- D-Glucosamine 6-phosphate [extracellular space] <-> D-Glucosamine 6-phosphate [periplasm]. D-glucosamine 6-phosphate transport via diffusion (extracellular to periplasm), no gene assigned.
- D-Glucuronate [extracellular space] <-> D-Glucuronate [periplasm]. D-glucuronat transport via diffusion (extracellular to periplasm), no gene assigned.
- Glycine betaine [extracellular space] <-> Glycine betaine [periplasm]. Glycine betaine transport via diffusion (extracellular to periplasm), no gene assigned.
- Glycine [extracellular space] <-> Glycine [periplasm]. Glycine transport via diffusion (extracellular to periplasm), no gene assigned.
- H2O [extracellular space] <-> H2O [periplasm]. H2O transport via diffusion (extracellular to periplasm), spontaneous (no gene).
- L-Histidine [extracellular space] <-> L-Histidine [periplasm]. L-histidine transport via diffusion (extracellular to periplasm), no gene assigned.
- Isocitrate [extracellular space] <-> Isocitrate [periplasm]. Citrate transport via diffusion extracellular to periplasm, no gene assigned.
- Potassium [extracellular space] <-> Potassium [periplasm]. Potassium transport via diffusion (extracellular to periplasm), no gene assigned.
- Lactose [extracellular space] <-> Lactose [periplasm]. Lactose transport via diffusion (extracellular to periplasm), no gene assigned.
- L-Lysine [extracellular space] <-> L-Lysine [periplasm]. L-lysine transport via diffusion (extracellular to periplasm), no gene assigned.
- D-Mannose 6-phosphate [extracellular space] <-> D-Mannose 6-phosphate [periplasm]. Mannose 6-phosphate transport via diffusion (extracellular to periplasm), no gene assigned.
- Melibiose [extracellular space] <-> Melibiose [periplasm]. Melibiose transport via diffusion (extracellular to periplasm), no gene assigned.
- L-Methionine [extracellular space] <-> L-Methionine [periplasm]. L-methionine transport via diffusion (extracellular to periplasm), no gene assigned.
- Magnesium [extracellular space] <-> Magnesium [periplasm]. Magnesium (Mg+2) transport via diffusion (extracellular to periplasm), no gene assigned.
- Ammonium [extracellular space] <-> Ammonium [periplasm]. Ammonia transport via diffusion (extracellular to periplasm), spontaneous (no gene).
- Nitrite [extracellular space] <-> Nitrite [periplasm]. Nitrite transport via diffusion (extracellular to periplasm), no gene assigned.
- Phosphoenolpyruvate [extracellular space] <-> Phosphoenolpyruvate [periplasm]. Phosphoenolpyruvate transport via diffusion extracellular to periplasm, no gene assigned.
- L-Phenylalanine [extracellular space] <-> L-Phenylalanine [periplasm]. L-phenylalanine transport via diffusion (extracellular to periplasm), no gene assigned.
- Raffinose [extracellular space] <-> Raffinose [periplasm]. Raffinose transport transport via diffusion extracellular to periplasm, no gene assigned.
- Sucrose [extracellular space] <-> Sucrose [periplasm]. Sucrose transport transport via diffusion (extracellular to periplasm), no gene assigned.
- Sucrose [periplasm] -> Sucrose [cytosol]. Sucrose transport via permease, encoded by WP_033504644.1.
- L-Tryptophan [extracellular space] <-> L-Tryptophan [periplasm]. L-tryptophan transport via diffusion (extracellular to periplasm), no gene assigned.
- L-Tyrosine [extracellular space] <-> L-Tyrosine [periplasm]. L-tyrosine transport via diffusion (extracellular to periplasm), no gene assigned.
- Uracil [extracellular space] <-> Uracil [periplasm]. Uracil transport via diffusion (extracellular to periplasm), no gene assigned.
- D-Xylose [extracellular space] <-> D-Xylose [periplasm]. D-xylose transport via diffusion (extracellular to periplasm), no gene assigned.

Subsystem: Transport, Outer Membrane Porin